Organism: Caryophanon tenue. Proteins placed by automatic annotation (unreviewed entries).

Sub-pathway: adenosylcobalamin from cob(II)yrinate a,c-diamide
Step 2 of 7: corrinoid adenosyltransferase (EC 2.5.1.17). Genes: A6M13_04790 (A0A1C0Y885)
  2 cob(II)alamin + reduced [electron-transfer flavoprotein] + 2 ATP = 2 adenosylcob(III)alamin + 2 triphosphate + oxidized [electron-transfer flavoprotein] + 3 H(+) [RHEA:28671]
  2 cob(II)yrinate a,c diamide + reduced [electron-transfer flavoprotein] + 2 ATP = 2 adenosylcob(III)yrinate a,c-diamide + 2 triphosphate + oxidized [electron-transfer flavoprotein] + 3 H(+) [RHEA:11528]
Step 5 of 7: adenosylcobinamide-phosphate guanylyltransferase (EC 2.7.7.62); adenosylcobinamide kinase (EC 2.7.1.156). Genes: A6M13_13570 (A0A1C0YE74)
  adenosylcob(III)inamide phosphate + GTP + H(+) = adenosylcob(III)inamide-GDP + diphosphate [RHEA:22712]
  adenosylcob(III)inamide + ATP = adenosylcob(III)inamide phosphate + ADP + H(+) [RHEA:15769]
  adenosylcob(III)inamide + GTP = adenosylcob(III)inamide phosphate + GDP + H(+) [RHEA:15765]
Step 7 of 7: adenosylcobinamide-GDP ribazoletransferase (EC 2.7.8.26). Genes: cobS (A6M13_13565, A0A1C0YE95)
  alpha-ribazole 5'-phosphate + adenosylcob(III)inamide-GDP = adenosylcob(III)alamin 5'-phosphate + GMP + H(+) [RHEA:23560]
  alpha-ribazole + adenosylcob(III)inamide-GDP = adenosylcob(III)alamin + GMP + H(+) [RHEA:16049]

Not placed at a step:
Other members. Genes: A6M13_13555 (A0A1C0YE51)

Pathway: adenosylcobalamin biosynthesis (cofactor biosynthesis) in Caryophanon tenue.
